Organism: Nocardia farcinica IFM 10152. Proteins placed by automatic annotation (unreviewed entries).

Other members. Genes: NFA_50630 (Q5YPH6), NFA_50620 (Q5YPH7), NFA_50330 (Q5YPK6), NFA_31170 (Q5YV27), NFA_27950 (Q5YVZ9), NFA_11050 (Q5Z0U1), nbtF (NFA_7680, Q5Z1S8), nbtE (NFA_7670, Q5Z1S9), nbtD (NFA_7660, Q5Z1T0), nbtH (NFA_7620, Q5Z1T4), NFA_7200 (Q5Z1X6), NFA_7190 (Q5Z1X7), NFA_7180 (Q5Z1X8), NFA_7170 (Q5Z1X9)

Pathway: mycobactin biosynthesis (siderophore biosynthesis) in Nocardia farcinica IFM 10152.
